Organism: Actinidia chinensis
Source: MapMan bin assignment (PLAZA 5.0)

Genes assigned to this bin (2):
- Actinidia07202
- Actinidia24171

MapMan bin: Carbohydrate metabolism > nucleotide sugar biosynthesis > UDP-D-xylose biosynthesis > UDP-D-apiose / UPD-D-xylose synthetase
Identifier: 3.13.5.2
Parent bin: Carbohydrate metabolism > nucleotide sugar biosynthesis > UDP-D-xylose biosynthesis
